Organism: Calamus simplicifolius
Source: MapMan bin assignment (PLAZA 5.0)

Genes assigned to this bin (4):
CALSI_Maker00022723, CALSI_Maker00032409, CALSI_Maker00038261, CALSI_Maker00039463

MapMan bin: Vesicle trafficking > post-Golgi trafficking > vesicle tethering > RAB-GTPase activities > D-class RAB GTPase
Identifier: 22.3.4.1.4
Parent bin: Vesicle trafficking > post-Golgi trafficking > vesicle tethering > RAB-GTPase activities
